Vesicle trafficking > endocytic trafficking > ESCRT-mediated sorting > ESCRT-III complex > component VPS20
Capsicum annuum, MapMan bin assignment (PLAZA 5.0)

Identifier: 22.4.1.3.1
Parent bin: Vesicle trafficking > endocytic trafficking > ESCRT-mediated sorting > ESCRT-III complex

Genes assigned to this bin (2):
- CAN.G566.38
- CAN.G607.7
